Carbohydrate-active enzymes of one genome, by CAZy family (locus or protein name [GenBank protein]).
Glycoside Hydrolases (GH) in 29 proteins; GlycosylTransferases (GT) in 35 proteins; Carbohydrate Esterases (CE) in 2 proteins; Carbohydrate-Binding Modules (CBM) in 12 proteins

GH1
  KQH68_09545 [XTB44637.1]
  KQH68_05470 [XTB46008.1]
  KQH68_08010 (LacG) [XTB44354.1]
  KQH68_09460 (AscB) [XTB44621.1]
GH3
  KQH68_05105 [XTB45937.1]
GH8
  KQH68_10465 [XTB44814.1]
GH13
  KQH68_08260 (TreC) [XTB44403.1]
  KQH68_04820 (GtfA) [XTB45880.1]
  KQH68_04905 [XTB45897.1]
GH20
  KQH68_05445 [XTB46003.1]
GH23
  KQH68_05510 [XTB46016.1]
GH25
  KQH68_07275 [XTB44216.1]
  KQH68_04140 [XTB45746.1]
GH32
  KQH68_02245 [XTB45380.1]
GH35
  KQH68_00365 [XTB45029.1]
  KQH68_10025 [XTB44730.1]
GH36
  KQH68_09345 [XTB44600.1]
  KQH68_04800 [XTB45876.1]
GH70
  KQH68_02925 [XTB45513.1]
GH73
  KQH68_11020 [XTB44904.1]
  KQH68_05250 [XTB45965.1]
GH77
  KQH68_00555 (MalQ) [XTB45065.1]
GT1
  KQH68_06275 [XTB44023.1]
GT2
  KQH68_10005 [XTB44726.1]
  KQH68_04120 [XTB45742.1]
  KQH68_07195 [XTB44200.1]
  KQH68_07230 [XTB44207.1]
  KQH68_00760 [XTB45106.1]
  KQH68_09310 [XTB44593.1]
  KQH68_00765 (fragment) [XTB45107.1]
  KQH68_06285 [XTB44024.1]
  KQH68_10470 [XTB44815.1]
GT2+GT4
  KQH68_07215 [XTB44204.1]
GT4
  KQH68_07205 [XTB44202.1]
  KQH68_07200 [XTB44201.1]
  KQH68_04035 (GtfA) [XTB45725.1]
  KQH68_07510 [XTB44262.1]
  KQH68_04895 [XTB45895.1]
  KQH68_07515 [XTB44263.1]
GT5
  KQH68_03670 (GlgA) [XTB45659.1]
GT8
  KQH68_03345 (fragment) [XTB45596.1]
  KQH68_04040 (GtfB) [XTB45726.1]
  KQH68_07235 [XTB44208.1]
GT8+GT8+GT101
  KQH68_04000 [XTB45718.1]
GT28
  KQH68_03095 [XTB45546.1]
GT35
  KQH68_03675 [XTB45660.1]
  KQH68_00560 (GlgP) [XTB45066.1]
GT51
  KQH68_08855 (Pbp1A) [XTB44505.1]
  KQH68_10500 (Pbp1B) [XTB44821.1]
  KQH68_00810 (Pbp2A) [XTB45116.1]
GT113
  KQH68_04005 [XTB45719.1]
GT119
  KQH68_07265 [XTB44214.1]
  KQH68_04210 [XTB45760.1]
GT131
  KQH68_00775 [XTB45109.1]
GTnc
  KQH68_07220 [XTB44205.1]
CE4
  KQH68_04615 [XTB45841.1]
CE9
  KQH68_09005 (NagA) [XTB44535.1]
CBM34+GH13
  KQH68_06940 [XTB44151.1]
CBM41+CBM41+CBM48+GH13
  KQH68_02205 [XTB45372.1]
CBM41+CBM48+GH13
  KQH68_07065 (PulA) [XTB44174.1]
CBM48+GH13
  KQH68_03655 (GlgB) [XTB45656.1]
CBM50
  KQH68_09915 [XTB44710.1]
  KQH68_00535 [XTB45061.1]
CBM50+GHnc
  KQH68_11320 (fragment) [XTB44961.1]
CBM66+GH32+CBM66
  KQH68_01710 [XTB45282.1]
CBM68+CBM48+GH13
  KQH68_00545 (PulA) [XTB45063.1]

This is Streptococcus sanguinis BCA3R.